Organism: Ectothiorhodospira marina. Proteins placed by automatic annotation (unreviewed entries).

Sub-pathway: AMP from IMP
Step 1 of 2: adenylosuccinate synthase (EC 6.3.4.4). Genes: purA (SAMN05444515_11525, A0A1H7PU92)
  IMP + L-aspartate + GTP = N(6)-(1,2-dicarboxyethyl)-AMP + GDP + phosphate + 2 H(+) [RHEA:15753]
Step 2 of 2: adenylosuccinate lyase (EC 4.3.2.2). Genes: SAMN05444515_12041 (A0A1H7R394)
  N(6)-(1,2-dicarboxyethyl)-AMP = fumarate + AMP [RHEA:16853]
  (2S)-2-[5-amino-1-(5-phospho-beta-D-ribosyl)imidazole-4-carboxamido]succinate = 5-amino-1-(5-phospho-beta-D-ribosyl)imidazole-4-carboxamide + fumarate [RHEA:23920]

Pathway: AMP biosynthesis via de novo pathway (purine metabolism) in Ectothiorhodospira marina.
